A KEGG organism pathway
Organism: Arvicola amphibius (Eurasian water vole) (Eukaryotes > Animals > Mammals > Rodents)
Genes are placed on KEGG's reference pathway by orthology. The organism may not use every step.

Interactions and regulation (reference wiring, genes placed by orthology):
- Cd80/Cd86 activates Cd28.
- Faslg activates Fas.
- Cd40lg activates Cd40.
- Cd86 activates Cd28.

Genes:
- Tpo (119807272): thyroid peroxidase [K00431; EC 1.11.1.8]
- 119799953: granzyme C-like isoform X1 [K01353; EC 3.4.21.79]
- 119800102: granzyme B-like [K01353; EC 3.4.21.79]
- 119800130: granzyme C-like [K01353; EC 3.4.21.79]
- 119800145: granzyme C-like isoform X1 [K01353; EC 3.4.21.79]
- Cd40 (119814659): tumor necrosis factor receptor superfamily member 5 [K03160]
- Cd40lg (119805423): CD40 ligand [K03161]
- Tshr (119819368): thyrotropin receptor [K04249]
- Faslg (119827881): tumor necrosis factor ligand superfamily member 6 [K04389]
- Fas (119804936): tumor necrosis factor receptor superfamily member 6 [K04390]
- Tshb (119801437): thyrotropin subunit beta [K05251]
- Cd80 (119825161): CD80 antigen [K05412]
- Cd86 (119825204): T-lymphocyte activation antigen CD86 isoform X1 [K05413]
- 119805874: interferon alpha [K05414]
- 119805875: interferon alpha [K05414]
- 119805877: interferon alpha [K05414]
- 119805879: interferon alpha [K05414]
- 119805881: interferon alpha [K05414]
- 119805882: interferon alpha [K05414]
- 119805887: interferon alpha [K05414]
- 119805888: interferon alpha [K05414]
- 119805889: interferon alpha [K05414]
- 119805892: interferon alpha [K05414]
- 119817047: interferon alpha [K05414]
- 119817048: interferon alpha [K05414]
- 119817051: interferon alpha [K05414]
- 119817054: interferon alpha [K05414]
- 119817055: interferon alpha [K05414]
- 119817056: interferon alpha [K05414]
- 119817057: interferon alpha [K05414]
- 119817059: interferon alpha [K05414]
- 119817275: interferon alpha [K05414]
- 121677052: interferon alpha [K05414]
- 121677053: interferon alpha [K05414]
- 121677054: interferon alpha [K05414]
- Il5 (119811490): interleukin-5 [K05428]
- Il2 (119825919): interleukin-2 [K05429]
- Il4 (119811116): interleukin-4 [K05430]
- Il10 (119827837): interleukin-10 [K05443]
- Cd28 (119821216): T-cell-specific surface glycoprotein CD28 isoform X1 [K06470]
- Ctla4 (119822020): cytotoxic T-lymphocyte-associated protein 4 [K06538]
- 119822313: MHC class I antigen [K06751]
- 119822317: MHC class I antigen [K06751]
- 119822318: MHC class I antigen [K06751]
- 119822319: MHC class I antigen [K06751]
- 119822320: MHC class I antigen [K06751]
- 119822321: MHC class I antigen [K06751]
- 119822485: MHC class I antigen [K06751]
- 119822487: MHC class I antigen [K06751]
- 119822489: MHC class I antigen [K06751]
- 119822615: MHC class I antigen [K06751]
- 119822617: MHC class I antigen [K06751]
- 119823305: MHC class I antigen [K06751]
- 119823809: MHC class I antigen [K06751]
- 119823810: MHC class I antigen [K06751]
- 119823811: MHC class I antigen [K06751]
- 119823812: MHC class I antigen [K06751]
- 119804328: H-2 class II histocompatibility antigen, A-R alpha chain-like [K06752]
- 119822584: HLA class II histocompatibility antigen, DO beta chain [K06752]
- 119823000: H-2 class II histocompatibility antigen, E-U alpha chain [K06752]
- 119823089: RLA class II histocompatibility antigen, DP alpha-1 chain isoform X1 [K06752]
- 119823094: H-2 class II histocompatibility antigen, A-K alpha chain [K06752]
- 119823105: class II histocompatibility antigen, M beta 1 chain [K06752]
- 119823315: rano class II histocompatibility antigen, A beta chain-like [K06752]
- 119823357: HLA class II histocompatibility antigen, DP beta 1 chain [K06752]
- 119823381: LOW QUALITY PROTEIN: HLA class II histocompatibility antigen, DO alpha chain [K06752]
- 119823508: H-2 class II histocompatibility antigen, A-F alpha chain-like [K06752]
- 119823509: H-2 class II histocompatibility antigen, A-U beta chain-like [K06752]
- 119823797: H-2 class II histocompatibility antigen, E-D beta chain-like [K06752]
- 119823798: H-2 class II histocompatibility antigen, E-S beta chain-like [K06752]
- 119823958: H-2 class II histocompatibility antigen, I-E beta chain [K06752]
- 119823967: class II histocompatibility antigen, M alpha chain [K06752]
- 121677314: uncharacterized protein LOC121677314 [K06752]
- Prf1 (119823231): perforin-1 [K07818]
- Cga (119826871): glycoprotein hormones alpha chain isoform X1 [K08522]
- Tg (119822561): thyroglobulin [K10809]

This pathway is Autoimmune thyroid disease - Arvicola amphibius (Eurasian water vole).
KEGG pathway aamp05320
Class: Human Diseases > Immune disease

The classification of autoimmune throid disease (AITD) includes Hashimoto's thyroiditis (HT) or chronic autoimmune thyroiditis and its variants, Graves' disease (GD) and autoimmune atrophic thyroiditis or primary myxedema. HT is characterized by the presence of goitre, thyroid autoantibodies against thyroid peroxidase (TPO) and thyroglobulin (Tg) in serum and varying degrees of thyroid dysfunction. During HT, self-reactive CD4+ T lymphocytes (Th) recruit B cells and CD8+ T cells (CTL) into the thyroid. Disease progression leads to the death of thyroid cells and hypothyroidism. Both autoantibodies and thyroid-specific cytotoxic T lymphocytes (CTLs) have been proposed to be responsible for autoimmune thyrocyte depletion. In GD, the TSH-R is the most important autoantigen. Antibodies directed against it mimic the effects of the hormone on thyroid cells, TSH, stimulating autonomous production of thyroxine and triiodothyronine and causing hyperthyroidism. The presence of TSH-R-blocking antibodies that bind the TSH receptor in a similar fashion to the antibodies in patients with Grave's disease but that block rather than activate the receptor explains some cases of atrophic hypothyroidism.
